Phosphatidylethanolamine biosynthesis in Athene cunicularia

Class: Phospholipid metabolism. Proteins placed by automatic annotation (unreviewed entries).

Sub-pathway: phosphatidylethanolamine from CDP-diacylglycerol
Step 2 of 2: phosphatidylserine decarboxylase (EC 4.1.1.65). Genes: PISD (A0A663M3B2)
  a 1,2-diacyl-sn-glycero-3-phospho-L-serine + H(+) = a 1,2-diacyl-sn-glycero-3-phosphoethanolamine + CO2 [RHEA:20828]

Not placed at a step:
Other members. Genes: PCYT2 (A0A663M6Z2)
